Organism: Labrus bergylta. Proteins placed by automatic annotation (unreviewed entries).

Member: cholesterol monooxygenase (side-chain-cleaving) (EC 1.14.15.6). Genes: ENSLBEG00000016502.1 (A0A3Q3FPT3)
  6 reduced [adrenodoxin] + cholesterol + 3 O2 + 6 H(+) = 4-methylpentanal + pregnenolone + 6 oxidized [adrenodoxin] + 4 H2O [RHEA:35739]

Pathway: C21-steroid hormone metabolism (lipid metabolism) in Labrus bergylta.
